Glyoxylate cycle in Altererythrobacter epoxidivorans

Class: Carbohydrate metabolism. Proteins placed by automatic annotation (unreviewed entries).

Sub-pathway: (S)-malate from isocitrate
Step 2 of 2: malate synthase (EC 2.3.3.9). Genes: glcB (AMC99_00858, A0A0M5KZ94)
  glyoxylate + acetyl-CoA + H2O = (S)-malate + CoA + H(+) [RHEA:18181]
